Organism: Massiliimalia timonensis. Proteins placed by automatic annotation (unreviewed entries).

Member: cysteine desulfurase (EC 2.8.1.7). Genes: nifS (H8702_07620, A0A8J6TQC0)
  (sulfur carrier)-H + L-cysteine = (sulfur carrier)-SH + L-alanine [RHEA:43892]

Pathway: iron-sulfur cluster biosynthesis (cofactor biosynthesis) in Massiliimalia timonensis.
